Fructose and mannose metabolism - Aminobacter sp. MSH1
KEGG pathway amih00051
Organism: Aminobacter sp. MSH1 (Prokaryotes > Bacteria > Alphaproteobacteria > Aminobacter)
Genes are placed on KEGG's reference pathway by orthology. The organism may not use every step.
Class: Metabolism > Carbohydrate metabolism

## Reactions
  D-Mannose 6-phosphate <=> D-Mannose 1-phosphate (R01818, EC 5.4.2.8). Catalysed by phosphomannomutase / phosphoglucomutase: algC (CO731_04448).
  D-Fructose => D-Fructose 6-phosphate. ATP + D-Fructose <=> ADP + D-Fructose 6-phosphate (R00760, EC 2.7.1.4). Catalysed by fructokinase: kdgK_1 (CO731_04484).
  D-Fructose 6-phosphate => D-Fructose 1,6-bisphosphate. ATP + D-Fructose 6-phosphate <=> ADP + D-Fructose 1,6-bisphosphate (R00756, EC 2.7.1.11). Catalysed by ATP-dependent phosphofructokinase / diphosphate-dependent phosphofructokinase: pfp (CO731_02003).
  D-Fructose 1,6-bisphosphate => D-Fructose 6-phosphate. D-Fructose 1,6-bisphosphate + H2O <=> D-Fructose 6-phosphate + Orthophosphate (R00762, EC 3.1.3.11). Catalysed by fructose-1,6-bisphosphatase II / sedoheptulose-1,7-bisphosphatase: glpX (CO731_03685).
  D-Fructose 6-phosphate <=> D-Fructose 1,6-bisphosphate. Diphosphate + D-Fructose 6-phosphate <=> Orthophosphate + D-Fructose 1,6-bisphosphate (R00764, EC 2.7.1.90). Catalysed by ATP-dependent phosphofructokinase / diphosphate-dependent phosphofructokinase: pfp.
  D-Fructose 1,6-bisphosphate <=> D-Glyceraldehyde 3-phosphate. D-Fructose 1,6-bisphosphate <=> Glycerone phosphate + D-Glyceraldehyde 3-phosphate (R01068, EC 4.1.2.13). Catalysed by fructose-bisphosphate aldolase, class I: CO731_01471.
  D-Glyceraldehyde 3-phosphate <=> Glycerone phosphate (R01015, EC 5.3.1.1). Catalysed by triosephosphate isomerase (TIM): tpiA (CO731_03366).
  D-Fructose 1-phosphate <=> Glycerone phosphate + D-Glyceraldehyde (R02568, EC 4.1.2.13). Catalysed by fructose-bisphosphate aldolase, class I: CO731_01471.
  D-Mannose => D-Mannose 6-phosphate. Protein N(pi)-phospho-L-histidine + D-Mannose <=> Protein histidine + D-Mannose 6-phosphate (R02630, EC 2.7.1.191). Catalysed by mannose PTS system EIIA component: manX (CO731_00898).
  L-Rhamnose <=> L-Rhamnulose (R02437, EC 5.3.1.14). Catalysed by L-rhamnose isomerase / sugar isomerase: rhaA (CO731_05496).
  2,4-Diketo-3-deoxy-L-fuconate => (S)-Lactate. 2,4-Diketo-3-deoxy-L-fuconate + H2O <=> (S)-Lactate + Pyruvate (R10691, EC 3.7.1.26). Catalysed by 2,4-didehydro-3-deoxy-L-rhamnonate hydrolase: CO731_01020.
  D-Sorbitol <=> D-Fructose. D-Sorbitol + NAD+ <=> D-Fructose + NADH + H+ (R00875, EC 1.1.1.-). Catalysed by galactitol 2-dehydrogenase / sorbitol dehydrogenase: polS (CO731_00173).
  alpha-D-Glucose <=> D-Fructose (R00878, EC 5.3.1.5). Catalysed by xylose isomerase: xylA (CO731_02010).
  L-Fuculose 1-phosphate => (S)-Lactaldehyde + Glycerone phosphate. L-Fuculose 1-phosphate <=> Glycerone phosphate + (S)-Lactaldehyde (R02262, EC 4.1.2.17). Catalysed by L-fuculose-phosphate aldolase: fucA (CO731_05498).
  L-Fucono-1,5-lactone => L-Fuconate. L-Fucono-1,5-lactone + H2O <=> L-Fuconate (R10689, EC 3.1.1.120). Catalysed by L-fucono-1,5-lactonase: CO731_01024.
  L-Fuconate => 2-Dehydro-3-deoxy-L-fuconate. L-Fuconate <=> 2-Dehydro-3-deoxy-L-fuconate + H2O (R03688, EC 4.2.1.68). Catalysed by L-fuconate dehydratase: CO731_01019.
  2-Dehydro-3-deoxy-L-fuconate => 2,4-Diketo-3-deoxy-L-fuconate. 2-Dehydro-3-deoxy-L-fuconate + NAD+ <=> 2,4-Diketo-3-deoxy-L-fuconate + NADH + H+ (R10690, EC 1.1.1.434). Catalysed by 2-dehydro-3-deoxy-L-fuconate 4-dehydrogenase: CO731_01025.
  alpha-L-Fucopyranose <=> beta-L-Fucopyranose (R10764, EC 5.1.3.29). Catalysed by L-fucose mutarotase: fucU_1 (CO731_01027), fucU_2 (CO731_04483).
  beta-L-Fucopyranose => L-Fucono-1,5-lactone. beta-L-Fucopyranose + NADP+ <=> L-Fucono-1,5-lactone + NADPH + H+ (R13105, EC 1.1.1.435). Catalysed by L-fucose dehydrogenase: linC (CO731_01018).
  Mannitol <=> D-Fructose. Mannitol + NAD+ <=> D-Fructose + NADH + H+ (R00868, EC 1.1.1.67). Catalysed by mannitol 2-dehydrogenase: mtlK (CO731_00172).
  D-Mannitol 1-phosphate <=> Mannitol. D-Mannitol 1-phosphate + H2O <=> Mannitol + Orthophosphate (R02167, EC 3.1.3.22). Catalysed by mannitol-1-/sugar-/sorbitol-6-phosphatase: yfbT (CO731_02953).
